# Taurine and hypotaurine metabolism - Planctomicrobium mucosum
KEGG pathway pmus00430
Organism: Planctomicrobium mucosum (Prokaryotes > Bacteria > Planctomycetota > Planctomicrobium)
Genes are placed on KEGG's reference pathway by orthology. The organism may not use every step.
Only part of this genome's gene assignments is listed here.
Class: Metabolism > Metabolism of other amino acids

Reactions:
  Acetyl-CoA <=> Acetyl phosphate. Acetyl-CoA + Orthophosphate <=> CoA + Acetyl phosphate (R00230, EC 2.3.1.8). Catalysed by putative phosphotransacetylase: pduL (SH668x_003315).
